CMP-3-deoxy-D-manno-octulosonate biosynthesis in Marinomonas alcarazii

Class: Nucleotide-sugar biosynthesis. Proteins placed by automatic annotation (unreviewed entries).

Sub-pathway: CMP-3-deoxy-D-manno-octulosonate from 3-deoxy-D-manno-octulosonate and CTP
Step 1 of 1: 3-deoxy-manno-octulosonate cytidylyltransferase (EC 2.7.7.38). Genes: kdsB (DFP75_11257, A0A318UPD7)
  3-deoxy-alpha-D-manno-oct-2-ulosonate + CTP = CMP-3-deoxy-beta-D-manno-octulosonate + diphosphate [RHEA:23448]
